Organism: Amnibacterium kyonggiense. Proteins placed by automatic annotation (unreviewed entries).

Sub-pathway: NH(3) and pyruvate from L-alanine
Step 1 of 1: alanine dehydrogenase (EC 1.4.1.1). Genes: CLV52_1390 (A0A4R7FSL0)
  L-alanine + NAD(+) + H2O = pyruvate + NH4(+) + NADH + H(+) [RHEA:18405]

Pathway: L-alanine degradation via dehydrogenase pathway (amino-acid degradation) in Amnibacterium kyonggiense.
